Organism: Notoacmeibacter ruber. Proteins placed by automatic annotation (unreviewed entries).

Member: tRNA (guanine(46)-N(7))-methyltransferase (EC 2.1.1.33). Genes: trmB (D8780_00945, A0A3L7J981)
  guanosine(46) in tRNA + S-adenosyl-L-methionine = N(7)-methylguanosine(46) in tRNA + S-adenosyl-L-homocysteine [RHEA:42708]

Pathway: N(7)-methylguanine-tRNA biosynthesis (trna modification) in Notoacmeibacter ruber.
